Organism: Elaeis guineensis
Source: MapMan bin assignment (PLAZA 5.0)

DMT superfamily (144):
p5.00_sc00001_p0068, p5.00_sc00001_p0335, p5.00_sc00001_p0515, p5.00_sc00001_p0680, p5.00_sc00001_p0861, p5.00_sc00003_p0146, p5.00_sc00003_p0302, p5.00_sc00004_p0097, p5.00_sc00006_p0081, p5.00_sc00007_p0092, p5.00_sc00007_p0219, p5.00_sc00008_p0113, p5.00_sc00009_p0143, p5.00_sc00009_p0240, p5.00_sc00011_p0018, p5.00_sc00011_p0036, p5.00_sc00011_p0037, p5.00_sc00011_p0138, p5.00_sc00012_p0140, p5.00_sc00013_p0108, p5.00_sc00013_p0115, p5.00_sc00013_p0116, p5.00_sc00013_p0117, p5.00_sc00013_p0118, p5.00_sc00013_p0165,
p5.00_sc00014_p0042, p5.00_sc00015_p0034, p5.00_sc00017_p0185, p5.00_sc00018_p0076, p5.00_sc00020_p0152, p5.00_sc00023_p0048, p5.00_sc00023_p0210, p5.00_sc00023_p0211, p5.00_sc00023_p0212, p5.00_sc00024_p0003, p5.00_sc00028_p0087, p5.00_sc00031_p0071, p5.00_sc00031_p0072, p5.00_sc00031_p0074, p5.00_sc00031_p0120, p5.00_sc00031_p0121, p5.00_sc00032_p0034, p5.00_sc00033_p0118, p5.00_sc00034_p0148, p5.00_sc00034_p0153, p5.00_sc00038_p0123, p5.00_sc00038_p0134, p5.00_sc00038_p0135, p5.00_sc00039_p0036, p5.00_sc00039_p0063,
p5.00_sc00039_p0139, p5.00_sc00040_p0021, p5.00_sc00042_p0024, p5.00_sc00042_p0040, p5.00_sc00043_p0015, p5.00_sc00043_p0045, p5.00_sc00043_p0046, p5.00_sc00043_p0047, p5.00_sc00043_p0048, p5.00_sc00043_p0049, p5.00_sc00043_p0050, p5.00_sc00043_p0052, p5.00_sc00045_p0102, p5.00_sc00047_p0059, p5.00_sc00049_p0138, p5.00_sc00049_p0139, p5.00_sc00050_p0069, p5.00_sc00051_p0005, p5.00_sc00051_p0028, p5.00_sc00051_p0063, p5.00_sc00051_p0077, p5.00_sc00053_p0028, p5.00_sc00053_p0045, p5.00_sc00058_p0058, p5.00_sc00061_p0017,
p5.00_sc00068_p0082, p5.00_sc00069_p0139, p5.00_sc00071_p0103, p5.00_sc00074_p0047, p5.00_sc00080_p0057, p5.00_sc00080_p0073, p5.00_sc00082_p0032, p5.00_sc00084_p0030, p5.00_sc00085_p0052, p5.00_sc00086_p0011, p5.00_sc00088_p0002, p5.00_sc00093_p0014, p5.00_sc00096_p0021, p5.00_sc00097_p0057, p5.00_sc00097_p0058, p5.00_sc00099_p0102, p5.00_sc00104_p0005, p5.00_sc00104_p0041, p5.00_sc00105_p0051, p5.00_sc00106_p0012, p5.00_sc00106_p0013, p5.00_sc00110_p0013, p5.00_sc00113_p0046, p5.00_sc00113_p0072, p5.00_sc00116_p0054,
p5.00_sc00121_p0084, p5.00_sc00122_p0022, p5.00_sc00122_p0023, p5.00_sc00122_p0054, p5.00_sc00128_p0056, p5.00_sc00130_p0016, p5.00_sc00134_p0082, p5.00_sc00147_p0020, p5.00_sc00166_p0038, p5.00_sc00168_p0018, p5.00_sc00181_p0001, p5.00_sc00181_p0002, p5.00_sc00189_p0024, p5.00_sc00205_p0029, p5.00_sc00210_p0025, p5.00_sc00213_p0042, p5.00_sc00228_p0002, p5.00_sc00271_p0039, p5.00_sc00271_p0041, p5.00_sc00296_p0004, p5.00_sc00324_p0010, p5.00_sc00324_p0011, p5.00_sc00324_p0014, p5.00_sc00326_p0001, p5.00_sc00335_p0025,
p5.00_sc00376_p0001, p5.00_sc00450_p0007, p5.00_sc00486_p0002, p5.00_sc00508_p0017, p5.00_sc00546_p0002, p5.00_sc00621_p0003, p5.00_sc00870_p0001, p5.00_sc01371_p0001, p5.00_sc01371_p0002, p5.00_sc01893_p0001, p5.00_sc02555_p0002, p5.00_sc02897_p0001, p5.00_sc08101_p0001, p5.00_sc09477_p0001, p5.00_sc09632_p0001, p5.00_sc12914_p0001, p5.00_sc21445_p0001, p5.00_sc26109_p0001, p5.00_sc36134_p0001

OPT family (9):
p5.00_sc00002_p0066, p5.00_sc00002_p0309, p5.00_sc00011_p0069, p5.00_sc00024_p0046, p5.00_sc00027_p0003, p5.00_sc00075_p0006, p5.00_sc00238_p0005, p5.00_sc01908_p0002, p5.00_sc32325_p0001

ZIP family (19):
p5.00_sc00001_p0070, p5.00_sc00001_p0071, p5.00_sc00003_p0233, p5.00_sc00003_p0234, p5.00_sc00003_p0235, p5.00_sc00003_p0238, p5.00_sc00004_p0327, p5.00_sc00007_p0125, p5.00_sc00010_p0148, p5.00_sc00015_p0001, p5.00_sc00033_p0052, p5.00_sc00033_p0136, p5.00_sc00039_p0141, p5.00_sc00069_p0038, p5.00_sc00096_p0055, p5.00_sc00113_p0006, p5.00_sc00121_p0005, p5.00_sc00730_p0005, p5.00_sc00730_p0007

VIT family (9):
p5.00_sc00250_p0005 p5.00_sc00012_p0126 p5.00_sc00479_p0004 p5.00_sc00002_p0269 p5.00_sc00062_p0016 p5.00_sc00004_p0070 p5.00_sc00004_p0338 p5.00_sc00348_p0002 p5.00_sc00120_p0041

Transporter (76):
p5.00_sc00084_p0106, p5.00_sc00051_p0016, p5.00_sc00055_p0022, p5.00_sc00054_p0017, p5.00_sc00001_p0383, p5.00_sc00135_p0055, p5.00_sc00011_p0157, p5.00_sc00375_p0013, p5.00_sc00142_p0015, p5.00_sc00126_p0062, p5.00_sc00007_p0023, p5.00_sc00131_p0008, p5.00_sc00067_p0011, p5.00_sc00028_p0083, p5.00_sc00142_p0014, p5.00_sc00133_p0041, p5.00_sc00058_p0005, p5.00_sc00031_p0048, p5.00_sc00020_p0231, p5.00_sc00031_p0116, p5.00_sc00113_p0066, p5.00_sc00039_p0014, p5.00_sc00159_p0003, p5.00_sc00151_p0060, p5.00_sc00033_p0074,
p5.00_sc00018_p0080, p5.00_sc03660_p0001, p5.00_sc00001_p0872, p5.00_sc00108_p0036, p5.00_sc00126_p0057, p5.00_sc00025_p0161, p5.00_sc04328_p0001, p5.00_sc00003_p0279, p5.00_sc00173_p0042, p5.00_sc00095_p0014, p5.00_sc00039_p0001, p5.00_sc00096_p0062, p5.00_sc00194_p0011, p5.00_sc00269_p0015, p5.00_sc00245_p0029, p5.00_sc00121_p0020, p5.00_sc00003_p0161, p5.00_sc00018_p0074, p5.00_sc00014_p0014, p5.00_sc00049_p0158, p5.00_sc00014_p0233, p5.00_sc00406_p0003, p5.00_sc00001_p0104, p5.00_sc01386_p0001, p5.00_sc00084_p0006,
p5.00_sc00121_p0019, p5.00_sc00001_p0336, p5.00_sc00021_p0058, p5.00_sc00001_p0069, p5.00_sc00001_p0206, p5.00_sc00220_p0013, p5.00_sc00004_p0286, p5.00_sc00004_p0102, p5.00_sc00101_p0056, p5.00_sc00438_p0001, p5.00_sc00019_p0231, p5.00_sc00038_p0037, p5.00_sc00281_p0015, p5.00_sc00182_p0007, p5.00_sc00037_p0168, p5.00_sc00101_p0029, p5.00_sc00245_p0003, p5.00_sc00049_p0075, p5.00_sc00018_p0187, p5.00_sc00097_p0001, p5.00_sc00008_p0053, p5.00_sc00011_p0158, p5.00_sc00104_p0065, p5.00_sc00036_p0094, p5.00_sc00077_p0047,
p5.00_sc00020_p0184

Maltose transporter (3):
p5.00_sc00656_p0001, p5.00_sc00147_p0022, p5.00_sc00093_p0012

Anion channel / anion:proton antiporter (10):
p5.00_sc00045_p0021, p5.00_sc00055_p0069, p5.00_sc00060_p0007, p5.00_sc00080_p0059, p5.00_sc00125_p0022, p5.00_sc00130_p0014, p5.00_sc00192_p0001, p5.00_sc00198_p0029, p5.00_sc00233_p0007, p5.00_sc00233_p0008

Nucleoside transporter (6):
p5.00_sc00214_p0014, p5.00_sc00801_p0002, p5.00_sc00801_p0003, p5.00_sc00240_p0005, p5.00_sc00154_p0007, p5.00_sc00240_p0004

Phosphate transporter (2):
p5.00_sc00347_p0004, p5.00_sc00347_p0005

Glycerate:glycolate transporter (2):
p5.00_sc00002_p0048, p5.00_sc00075_p0037

Potassium/sodium cation transporter (7):
p5.00_sc00077_p0043, p5.00_sc00005_p0276, p5.00_sc00019_p0233, p5.00_sc00019_p0232, p5.00_sc00005_p0275, p5.00_sc10576_p0001, p5.00_sc00005_p0277

MFS superfamily (166):
p5.00_sc00591_p0001, p5.00_sc00054_p0104, p5.00_sc00016_p0093, p5.00_sc00012_p0212, p5.00_sc00202_p0015, p5.00_sc00039_p0037, p5.00_sc00093_p0015, p5.00_sc00009_p0164, p5.00_sc00027_p0046, p5.00_sc00011_p0095, p5.00_sc00008_p0103, p5.00_sc00017_p0119, p5.00_sc00062_p0038, p5.00_sc00660_p0001, p5.00_sc01509_p0001, p5.00_sc02610_p0001, p5.00_sc00073_p0069, p5.00_sc00116_p0069, p5.00_sc00001_p0420, p5.00_sc00027_p0063, p5.00_sc00042_p0002, p5.00_sc00006_p0088, p5.00_sc00116_p0067, p5.00_sc00026_p0040, p5.00_sc00251_p0003,
p5.00_sc00017_p0222, p5.00_sc00426_p0004, p5.00_sc00137_p0008, p5.00_sc01876_p0001, p5.00_sc00015_p0017, p5.00_sc00147_p0018, p5.00_sc00025_p0104, p5.00_sc00008_p0105, p5.00_sc00003_p0274, p5.00_sc00012_p0183, p5.00_sc00044_p0083, p5.00_sc00083_p0071, p5.00_sc00230_p0002, p5.00_sc00084_p0055, p5.00_sc00084_p0034, p5.00_sc00077_p0009, p5.00_sc00002_p0378, p5.00_sc00062_p0039, p5.00_sc00426_p0005, p5.00_sc00129_p0022, p5.00_sc00128_p0063, p5.00_sc00085_p0064, p5.00_sc00103_p0120, p5.00_sc12711_p0001, p5.00_sc00218_p0002,
p5.00_sc00979_p0001, p5.00_sc00163_p0006, p5.00_sc00233_p0006, p5.00_sc00019_p0117, p5.00_sc00048_p0064, p5.00_sc00013_p0062, p5.00_sc00052_p0035, p5.00_sc00075_p0041, p5.00_sc00013_p0174, p5.00_sc00415_p0002, p5.00_sc00085_p0063, p5.00_sc00080_p0043, p5.00_sc00169_p0036, p5.00_sc00034_p0041, p5.00_sc00127_p0037, p5.00_sc00023_p0098, p5.00_sc02354_p0001, p5.00_sc00007_p0115, p5.00_sc00027_p0043, p5.00_sc00251_p0006, p5.00_sc00003_p0351, p5.00_sc00185_p0018, p5.00_sc00122_p0063, p5.00_sc00134_p0095, p5.00_sc00005_p0053,
p5.00_sc00034_p0143, p5.00_sc00075_p0080, p5.00_sc00005_p0080, p5.00_sc00104_p0006, p5.00_sc00062_p0040, p5.00_sc00006_p0086, p5.00_sc00045_p0166, p5.00_sc00020_p0118, p5.00_sc00479_p0002, p5.00_sc00163_p0008, p5.00_sc00974_p0001, p5.00_sc00659_p0001, p5.00_sc00020_p0220, p5.00_sc00163_p0005, p5.00_sc00023_p0031, p5.00_sc00026_p0041, p5.00_sc00027_p0009, p5.00_sc00027_p0062, p5.00_sc00045_p0179, p5.00_sc00123_p0048, p5.00_sc00134_p0036, p5.00_sc00505_p0004, p5.00_sc00014_p0061, p5.00_sc00020_p0126, p5.00_sc00632_p0004,
p5.00_sc00080_p0049, p5.00_sc00122_p0062, p5.00_sc00003_p0280, p5.00_sc00002_p0483, p5.00_sc00023_p0099, p5.00_sc00154_p0024, p5.00_sc00027_p0186, p5.00_sc00213_p0017, p5.00_sc00574_p0001, p5.00_sc00012_p0184, p5.00_sc00010_p0175, p5.00_sc00508_p0012, p5.00_sc00002_p0484, p5.00_sc01509_p0002, p5.00_sc00003_p0281, p5.00_sc00023_p0156, p5.00_sc00058_p0012, p5.00_sc00131_p0001, p5.00_sc00166_p0017, p5.00_sc00264_p0003, p5.00_sc00045_p0178, p5.00_sc00114_p0014, p5.00_sc00044_p0119, p5.00_sc00361_p0004, p5.00_sc00072_p0092,
p5.00_sc00017_p0026, p5.00_sc00006_p0087, p5.00_sc00006_p0091, p5.00_sc00027_p0109, p5.00_sc00024_p0048, p5.00_sc00009_p0163, p5.00_sc00389_p0024, p5.00_sc00389_p0023, p5.00_sc00261_p0009, p5.00_sc00132_p0012, p5.00_sc00027_p0008, p5.00_sc00103_p0119, p5.00_sc00379_p0009, p5.00_sc00128_p0077, p5.00_sc00002_p0166, p5.00_sc00045_p0120, p5.00_sc00005_p0016, p5.00_sc00288_p0010, p5.00_sc00007_p0051, p5.00_sc01876_p0002, p5.00_sc00071_p0054, p5.00_sc00116_p0085, p5.00_sc00018_p0258, p5.00_sc00574_p0002, p5.00_sc00259_p0002,
p5.00_sc00128_p0076, p5.00_sc00094_p0043, p5.00_sc00111_p0015, p5.00_sc00142_p0026, p5.00_sc01897_p0001, p5.00_sc00361_p0003, p5.00_sc00221_p0017, p5.00_sc00016_p0181, p5.00_sc00126_p0064, p5.00_sc00049_p0091, p5.00_sc00126_p0063, p5.00_sc07974_p0001, p5.00_sc00027_p0064, p5.00_sc00002_p0047, p5.00_sc00001_p0778, p5.00_sc00017_p0118

Manganese/calcium cation transporter (6):
p5.00_sc00001_p0355 p5.00_sc00004_p0409 p5.00_sc00004_p0410 p5.00_sc00017_p0264 p5.00_sc00076_p0115 p5.00_sc00653_p0001

Fatty acid transporter (4):
p5.00_sc00004_p0209, p5.00_sc00038_p0090, p5.00_sc00064_p0007, p5.00_sc00313_p0003

MPC pyruvate complex (4):
p5.00_sc00004_p0258, p5.00_sc00304_p0006, p5.00_sc00023_p0194, p5.00_sc00002_p0138

Plastidial nitrite transporter (1):
p5.00_sc00027_p0082

Choline transporter (2):
p5.00_sc00423_p0004, p5.00_sc00017_p0132

APC superfamily (125):
p5.00_sc00020_p0242, p5.00_sc00336_p0006, p5.00_sc00032_p0005, p5.00_sc00130_p0054, p5.00_sc00423_p0013, p5.00_sc00012_p0086, p5.00_sc00087_p0002, p5.00_sc00372_p0004, p5.00_sc00020_p0018, p5.00_sc00217_p0035, p5.00_sc00245_p0010, p5.00_sc01488_p0001, p5.00_sc01115_p0002, p5.00_sc00047_p0043, p5.00_sc00291_p0006, p5.00_sc00051_p0116, p5.00_sc00037_p0115, p5.00_sc00210_p0017, p5.00_sc00001_p0135, p5.00_sc00126_p0050, p5.00_sc00105_p0010, p5.00_sc00065_p0092, p5.00_sc00071_p0002, p5.00_sc00001_p0231, p5.00_sc00045_p0115,
p5.00_sc00049_p0003, p5.00_sc00111_p0034, p5.00_sc00104_p0049, p5.00_sc00022_p0029, p5.00_sc00010_p0053, p5.00_sc00149_p0034, p5.00_sc00023_p0116, p5.00_sc00109_p0048, p5.00_sc00002_p0500, p5.00_sc00015_p0013, p5.00_sc00084_p0027, p5.00_sc00428_p0002, p5.00_sc00048_p0026, p5.00_sc00075_p0129, p5.00_sc00004_p0202, p5.00_sc00291_p0007, p5.00_sc00074_p0083, p5.00_sc00049_p0070, p5.00_sc00003_p0092, p5.00_sc30312_p0001, p5.00_sc00023_p0119, p5.00_sc00130_p0008, p5.00_sc00008_p0180, p5.00_sc00037_p0091, p5.00_sc00049_p0072,
p5.00_sc00018_p0266, p5.00_sc00006_p0068, p5.00_sc01418_p0002, p5.00_sc00274_p0007, p5.00_sc00033_p0108, p5.00_sc00002_p0186, p5.00_sc00172_p0010, p5.00_sc00097_p0019, p5.00_sc00048_p0023, p5.00_sc00069_p0145, p5.00_sc00198_p0044, p5.00_sc00018_p0254, p5.00_sc00149_p0036, p5.00_sc00054_p0049, p5.00_sc00346_p0005, p5.00_sc00006_p0003, p5.00_sc00019_p0063, p5.00_sc00101_p0061, p5.00_sc00007_p0208, p5.00_sc00161_p0011, p5.00_sc00023_p0180, p5.00_sc00247_p0010, p5.00_sc00044_p0131, p5.00_sc00041_p0054, p5.00_sc00007_p0288,
p5.00_sc00372_p0005, p5.00_sc00130_p0053, p5.00_sc00001_p0230, p5.00_sc00048_p0020, p5.00_sc00232_p0016, p5.00_sc00270_p0002, p5.00_sc00042_p0043, p5.00_sc00031_p0026, p5.00_sc00174_p0031, p5.00_sc00698_p0003, p5.00_sc00001_p0229, p5.00_sc00101_p0062, p5.00_sc00006_p0023, p5.00_sc00041_p0055, p5.00_sc00029_p0050, p5.00_sc00571_p0001, p5.00_sc00005_p0020, p5.00_sc00044_p0105, p5.00_sc00123_p0014, p5.00_sc00888_p0002, p5.00_sc00051_p0056, p5.00_sc00161_p0012, p5.00_sc00271_p0022, p5.00_sc00132_p0008, p5.00_sc00116_p0097,
p5.00_sc00031_p0027, p5.00_sc00205_p0009, p5.00_sc00130_p0007, p5.00_sc00141_p0007, p5.00_sc00698_p0001, p5.00_sc00075_p0099, p5.00_sc00030_p0005, p5.00_sc00571_p0006, p5.00_sc00005_p0115, p5.00_sc00220_p0044, p5.00_sc00312_p0008, p5.00_sc00149_p0035, p5.00_sc00037_p0040, p5.00_sc00048_p0021, p5.00_sc00048_p0019, p5.00_sc00888_p0001, p5.00_sc00182_p0053, p5.00_sc02056_p0001, p5.00_sc00045_p0109, p5.00_sc00084_p0075, p5.00_sc00025_p0168, p5.00_sc00003_p0392, p5.00_sc31479_p0001, p5.00_sc00051_p0115, p5.00_sc00234_p0012

MOP superfamily (52):
p5.00_sc02603_p0001, p5.00_sc00059_p0028, p5.00_sc00030_p0048, p5.00_sc00004_p0341, p5.00_sc00290_p0001, p5.00_sc00026_p0036, p5.00_sc09539_p0001, p5.00_sc00290_p0002, p5.00_sc00023_p0078, p5.00_sc00003_p0245, p5.00_sc00948_p0003, p5.00_sc00038_p0079, p5.00_sc00003_p0423, p5.00_sc00025_p0033, p5.00_sc00038_p0076, p5.00_sc00001_p0699, p5.00_sc00061_p0044, p5.00_sc00300_p0004, p5.00_sc00013_p0198, p5.00_sc00134_p0090, p5.00_sc00695_p0002, p5.00_sc00179_p0012, p5.00_sc00078_p0007, p5.00_sc00135_p0001, p5.00_sc00011_p0094,
p5.00_sc00016_p0110, p5.00_sc00001_p0940, p5.00_sc00014_p0158, p5.00_sc00038_p0075, p5.00_sc00026_p0091, p5.00_sc00014_p0110, p5.00_sc00015_p0123, p5.00_sc00038_p0078, p5.00_sc09069_p0001, p5.00_sc00002_p0359, p5.00_sc00300_p0010, p5.00_sc00001_p0892, p5.00_sc00130_p0001, p5.00_sc00695_p0004, p5.00_sc00013_p0199, p5.00_sc00050_p0166, p5.00_sc00080_p0001, p5.00_sc00015_p0124, p5.00_sc00051_p0029, p5.00_sc00139_p0016, p5.00_sc00007_p0091, p5.00_sc00038_p0077, p5.00_sc00134_p0056, p5.00_sc00225_p0005, p5.00_sc00013_p0200,
p5.00_sc00123_p0049, p5.00_sc00002_p0364

BART superfamily (31):
p5.00_sc00091_p0030, p5.00_sc00324_p0017, p5.00_sc00324_p0016, p5.00_sc00096_p0015, p5.00_sc00005_p0238, p5.00_sc00007_p0132, p5.00_sc00091_p0031, p5.00_sc00008_p0198, p5.00_sc00033_p0143, p5.00_sc00003_p0346, p5.00_sc01123_p0001, p5.00_sc00014_p0238, p5.00_sc00189_p0011, p5.00_sc00012_p0049, p5.00_sc00007_p0133, p5.00_sc00104_p0021, p5.00_sc00884_p0002, p5.00_sc00262_p0005, p5.00_sc00015_p0071, p5.00_sc00004_p0056, p5.00_sc00038_p0018, p5.00_sc00078_p0035, p5.00_sc00058_p0046, p5.00_sc00004_p0407, p5.00_sc00094_p0022,
p5.00_sc00001_p0709, p5.00_sc01040_p0002, p5.00_sc00077_p0097, p5.00_sc00061_p0068, p5.00_sc00045_p0187, p5.00_sc00051_p0093

TOC superfamily (28):
p5.00_sc00021_p0010, p5.00_sc00036_p0150, p5.00_sc00075_p0090, p5.00_sc00001_p0402, p5.00_sc00001_p0499, p5.00_sc00058_p0130, p5.00_sc00014_p0087, p5.00_sc00038_p0179, p5.00_sc00050_p0058, p5.00_sc00001_p0582, p5.00_sc00014_p0050, p5.00_sc00050_p0189, p5.00_sc00052_p0009, p5.00_sc00051_p0085, p5.00_sc00018_p0032, p5.00_sc00184_p0004, p5.00_sc00008_p0227, p5.00_sc00050_p0123, p5.00_sc00162_p0014, p5.00_sc00123_p0031, p5.00_sc00061_p0082, p5.00_sc00057_p0035, p5.00_sc00236_p0026, p5.00_sc00160_p0004, p5.00_sc00001_p0320,
p5.00_sc00184_p0003, p5.00_sc00008_p0076, p5.00_sc00014_p0086

IT superfamily (16):
p5.00_sc00017_p0201, p5.00_sc00055_p0025, p5.00_sc00063_p0060, p5.00_sc00063_p0066, p5.00_sc00068_p0064, p5.00_sc00076_p0052, p5.00_sc00085_p0011, p5.00_sc00097_p0013, p5.00_sc00097_p0014, p5.00_sc00109_p0010, p5.00_sc00120_p0049, p5.00_sc00134_p0065, p5.00_sc00284_p0019, p5.00_sc00399_p0001, p5.00_sc00441_p0002, p5.00_sc00633_p0003

CPA superfamily (32):
p5.00_sc05374_p0001, p5.00_sc00010_p0199, p5.00_sc17680_p0001, p5.00_sc00069_p0108, p5.00_sc00164_p0001, p5.00_sc00007_p0150, p5.00_sc00039_p0168, p5.00_sc00166_p0076, p5.00_sc00003_p0366, p5.00_sc00062_p0053, p5.00_sc00064_p0029, p5.00_sc00003_p0367, p5.00_sc00004_p0001, p5.00_sc00383_p0004, p5.00_sc00096_p0079, p5.00_sc00015_p0005, p5.00_sc00016_p0076, p5.00_sc00197_p0004, p5.00_sc00198_p0013, p5.00_sc00021_p0018, p5.00_sc02303_p0002, p5.00_sc00033_p0152, p5.00_sc00017_p0148, p5.00_sc00055_p0031, p5.00_sc00108_p0045,
p5.00_sc00001_p0109, p5.00_sc00004_p0229, p5.00_sc00003_p0258, p5.00_sc00211_p0005, p5.00_sc00015_p0088, p5.00_sc00872_p0001, p5.00_sc00060_p0137

CDF superfamily (40):
p5.00_sc00069_p0141, p5.00_sc01275_p0001, p5.00_sc00064_p0010, p5.00_sc00019_p0201, p5.00_sc00213_p0023, p5.00_sc00004_p0211, p5.00_sc00005_p0084, p5.00_sc00270_p0003, p5.00_sc00001_p0250, p5.00_sc00121_p0034, p5.00_sc00003_p0089, p5.00_sc00033_p0036, p5.00_sc00004_p0427, p5.00_sc00244_p0002, p5.00_sc00033_p0035, p5.00_sc00058_p0032, p5.00_sc00014_p0229, p5.00_sc00080_p0060, p5.00_sc00009_p0051, p5.00_sc00066_p0012, p5.00_sc00041_p0031, p5.00_sc00009_p0212, p5.00_sc00077_p0006, p5.00_sc00025_p0024, p5.00_sc00133_p0056,
p5.00_sc00070_p0124, p5.00_sc00141_p0014, p5.00_sc00036_p0068, p5.00_sc00237_p0003, p5.00_sc00077_p0086, p5.00_sc00004_p0428, p5.00_sc00062_p0017, p5.00_sc00001_p0746, p5.00_sc00001_p0548, p5.00_sc00035_p0178, p5.00_sc00066_p0013, p5.00_sc02073_p0001, p5.00_sc00035_p0116, p5.00_sc00001_p0745, p5.00_sc00435_p0003

MapMan bin: Solute transport > carrier-mediated transport
Identifier: 24.2
Parent bin: Solute transport
Child terms with annotated genes: Solute transport > carrier-mediated transport > DMT superfamily (144); Solute transport > carrier-mediated transport > OPT family (9); Solute transport > carrier-mediated transport > ZIP family (19); Solute transport > carrier-mediated transport > VIT family (9); Solute transport > carrier-mediated transport > solute transporter (MTCC) (76); Solute transport > carrier-mediated transport > maltose transporter (MEX) (3); Solute transport > carrier-mediated transport > anion channel / anion:proton antiporter (CLC) (10); Solute transport > carrier-mediated transport > nucleoside transporter (ENT) (6); Solute transport > carrier-mediated transport > phosphate transporter (PHT2) (2); Solute transport > carrier-mediated transport > glycerate:glycolate transporter (PLGG1) (2); Solute transport > carrier-mediated transport > potassium/sodium cation transporter (HKT) (7); Solute transport > carrier-mediated transport > MFS superfamily (166); Solute transport > carrier-mediated transport > manganese/calcium cation transporter (BICAT) (6); Solute transport > carrier-mediated transport > fatty acid transporter (FAX) (4); Solute transport > carrier-mediated transport > MPC pyruvate carrier complex (4); Solute transport > carrier-mediated transport > plastidial nitrite transporter (NITR2) (1); Solute transport > carrier-mediated transport > choline transporter (CHER/CTL1) (2); Solute transport > carrier-mediated transport > APC superfamily (125); Solute transport > carrier-mediated transport > MOP superfamily (52); Solute transport > carrier-mediated transport > BART superfamily (31); Solute transport > carrier-mediated transport > TOC superfamily (28); Solute transport > carrier-mediated transport > IT superfamily (16); Solute transport > carrier-mediated transport > CPA superfamily (32); Solute transport > carrier-mediated transport > CDF superfamily (40)
